UDP-N-acetyl-alpha-D-glucosamine biosynthesis in Marinomonas posidonica IVIA-Po-181

Class: Nucleotide-sugar biosynthesis. Proteins placed by automatic annotation (unreviewed entries).

Sub-pathway: UDP-N-acetyl-alpha-D-glucosamine from N-acetyl-alpha-D-glucosamine 1-phosphate
Step 1 of 1: UDP-N-acetylglucosamine diphosphorylase (EC 2.7.7.23); glucosamine-1-phosphate N-acetyltransferase (EC 2.3.1.157). Genes: glmU (Mar181_0441, F6CZ49)
  N-acetyl-alpha-D-glucosamine 1-phosphate + UTP + H(+) = UDP-N-acetyl-alpha-D-glucosamine + diphosphate [RHEA:13509]
  alpha-D-glucosamine 1-phosphate + acetyl-CoA = N-acetyl-alpha-D-glucosamine 1-phosphate + CoA + H(+) [RHEA:13725]
